Reactions with no subsystem in Saccharomyces cerevisiae S288C (part 15 of 22)
Subsystem of ecModel_batch (Yeast-Species-GEMs, ec_Saccharomyces_cerevisiae_GEM), a genome-scale metabolic model of Saccharomyces cerevisiae S288C. It holds 4621 reactions and 1203 genes.

3022. 3-hydroxyacyl-CoA dehydrogenase (3-oxo-cis-hexadec-7-enoyl-CoA) (No1)
   NAD [peroxisome] + (R)-3-hydroxy-cis-hexadec-7-enoyl-CoA [peroxisome] + 7.1592e-07 prot_Q02207 [cytoplasm] => H+ [peroxisome] + NADH [peroxisome] + 3-oxo-cis-hexadec-7-enoyl-CoA [peroxisome]
   Genes: FOX2

3023. 2-enoyl-CoA hydratase (3-hydroxy-cis-tetradec-5-enoyl-CoA) (No1)
   H2O [peroxisome] + trans-2,cis-5-tetradecadienoyl-CoA [peroxisome] + 7.1592e-07 prot_Q02207 [cytoplasm] => (R)-3-hydroxy-cis-tetradec-5-enoyl-CoA [peroxisome]
   Genes: FOX2

3024. 3-hydroxyacyl-CoA dehydrogenase (3-oxo-cis-tetradec-5-enoyl-CoA) (No1)
   NAD [peroxisome] + (R)-3-hydroxy-cis-tetradec-5-enoyl-CoA [peroxisome] + 7.1592e-07 prot_Q02207 [cytoplasm] => H+ [peroxisome] + NADH [peroxisome] + 3-oxo-cis-tetradec-5-enoyl-CoA [peroxisome]
   Genes: FOX2

3025. draw_prot_Q02784
   16.9313 prot_pool => prot_Q02784  (cytoplasm)
   Genes: GRX5

3026. draw_prot_Q02895
   39.6823 prot_pool => prot_Q02895  (cytoplasm)
   Genes: YPL088W

3027. draw_prot_Q02896
   37.2304 prot_pool => prot_Q02896  (cytoplasm)
   Genes: YDC1

3028. draw_prot_Q02979
   138.013 prot_pool => prot_Q02979  (cytoplasm)
   Genes: GDE1

3029. draw_prot_Q02981
   76.1756 prot_pool => prot_Q02981  (cytoplasm)
   Genes: CQD1

3030. draw_prot_Q03034
   56.1633 prot_pool => prot_Q03034  (cytoplasm)
   Genes: FDC1

3031. draw_prot_Q03048
   15.9006 prot_pool => prot_Q03048  (cytoplasm)
   Genes: COF1

3032. draw_prot_Q03049
   38.5853 prot_pool => prot_Q03049  (cytoplasm)
   Genes: YDR541C

3033. draw_prot_Q03144
   24.9064 prot_pool => prot_Q03144  (cytoplasm)
   Genes: SNO1

3034. draw_prot_Q03148
   31.8166 prot_pool => prot_Q03148  (cytoplasm)
   Genes: SNZ1

3035. draw_prot_Q03161
   33.9554 prot_pool => prot_Q03161  (cytoplasm)
   Genes: YMR099C

3036. draw_prot_Q03175
   40.1996 prot_pool => prot_Q03175  (cytoplasm)
   Genes: SRT1

3037. draw_prot_Q03262
   71.0682 prot_pool => prot_Q03262  (cytoplasm)
   Genes: PRM15

3038. draw_prot_Q03266
   42.6394 prot_pool => prot_Q03266  (cytoplasm)
   Genes: ABZ2

3039. 4-aminobenzoate synthase (No1)
   4-amino-4-deoxychorismate + 0.010064 prot_Q03266 => 4-aminobenzoate + H+ + pyruvate  (cytoplasm)
   Genes: ABZ2

3040. 4-aminobenzoate transport
   4-aminobenzoate [cytoplasm] => 4-aminobenzoate [extracellular]

3041. 4-aminobenzoate transport (reversible)
   4-aminobenzoate [extracellular] => 4-aminobenzoate [cytoplasm]

3042. 4-aminobenzoate transport
   4-aminobenzoate [cytoplasm] => 4-aminobenzoate [mitochondrion]

3043. 4-aminobenzoate transport (reversible)
   4-aminobenzoate [mitochondrion] => 4-aminobenzoate [cytoplasm]

3044. draw_prot_Q03529
   44.8809 prot_pool => prot_Q03529  (cytoplasm)
   Genes: SCS7

3045. ceramide-1 hydroxylase (24C) (No1)
   ceramide-1 (C24) [endoplasmic reticulum] + H+ [endoplasmic reticulum] + NADPH [endoplasmic reticulum] + oxygen [endoplasmic reticulum] + 3.0864e-07 prot_Q03529 [cytoplasm] => ceramide-2' (C24) [endoplasmic reticulum] + H2O [endoplasmic reticulum] + NADP(+) [endoplasmic reticulum]
   Genes: SCS7

3046. ceramide-2' (sphinganine:n-C24:0OH) transport
   ceramide-2' (C24) [endoplasmic reticulum] => ceramide-2' (C24) [Golgi]

3047. ceramide-2' (C24) [Golgi] SLIME rxn
   ceramide-2' (C24) [Golgi] => 0.668141 ceramide backbone [Golgi] + 0.284483 C18:0 chain [cytoplasm] + 0.368644 C24:0 chain [cytoplasm]
   Note: NOTES: pseudo-reaction part of the SLIMEr formalism (PR #112); units in mg/gDWh

3048. ceramide transport
   ceramide backbone [Golgi] => ceramide backbone [cytoplasm]
   Note: NOTES: pseudo-reaction part of the SLIMEr formalism (PR #112); units in mg/gDWh

3049. ceramide-2' (sphinganine:n-C24:0OH) transport (reversible)
   ceramide-2' (C24) [Golgi] => ceramide-2' (C24) [endoplasmic reticulum]

3050. ceramide-1 hydroxylase (26C) (No1)
   ceramide-1 (C26) [endoplasmic reticulum] + H+ [endoplasmic reticulum] + NADPH [endoplasmic reticulum] + oxygen [endoplasmic reticulum] + 3.0864e-07 prot_Q03529 [cytoplasm] => ceramide-2' (C26) [endoplasmic reticulum] + H2O [endoplasmic reticulum] + NADP(+) [endoplasmic reticulum]
   Genes: SCS7

3051. ceramide-2' (sphinganine:n-C26:0OH) transport
   ceramide-2' (C26) [endoplasmic reticulum] => ceramide-2' (C26) [Golgi]

3052. ceramide-2' (C26) [Golgi] SLIME rxn
   ceramide-2' (C26) [Golgi] => 0.696195 ceramide backbone [Golgi] + 0.284483 C18:0 chain [cytoplasm] + 0.396698 C26:0 chain [cytoplasm]
   Note: NOTES: pseudo-reaction part of the SLIMEr formalism (PR #112); units in mg/gDWh

3053. ceramide-2' (sphinganine:n-C26:0OH) transport (reversible)
   ceramide-2' (C26) [Golgi] => ceramide-2' (C26) [endoplasmic reticulum]

3054. ceramide-3 synthase (24C) (No1)
   ceramide-2 (C24) [endoplasmic reticulum] + H+ [endoplasmic reticulum] + NADPH [endoplasmic reticulum] + oxygen [endoplasmic reticulum] + 3.0864e-07 prot_Q03529 [cytoplasm] => ceramide-3 (C24) [endoplasmic reticulum] + H2O [endoplasmic reticulum] + NADP(+) [endoplasmic reticulum]
   Genes: SCS7

3055. ceramide-3 (Phytosphingosine:n-C24:0OH) transport
   ceramide-3 (C24) [endoplasmic reticulum] => ceramide-3 (C24) [Golgi]

3056. ceramide-3 (C24) [Golgi] SLIME rxn
   ceramide-3 (C24) [Golgi] => 0.684141 ceramide backbone [Golgi] + 0.284483 C18:0 chain [cytoplasm] + 0.368644 C24:0 chain [cytoplasm]
   Note: NOTES: pseudo-reaction part of the SLIMEr formalism (PR #112); units in mg/gDWh

3057. ceramide-3 (Phytosphingosine:n-C24:0OH) transport (reversible)
   ceramide-3 (C24) [Golgi] => ceramide-3 (C24) [endoplasmic reticulum]

3058. ceramide-4 synthase (24C) (No1)
   ceramide-3 (C24) [endoplasmic reticulum] + H+ [endoplasmic reticulum] + NADPH [endoplasmic reticulum] + oxygen [endoplasmic reticulum] + 3.0864e-07 prot_Q03529 [cytoplasm] => ceramide-4 (C24) [endoplasmic reticulum] + H2O [endoplasmic reticulum] + NADP(+) [endoplasmic reticulum]
   Genes: SCS7

3059. ceramide transport (reversible)
   ceramide-4 (C24) [endoplasmic reticulum] => ceramide-4 (C24) [Golgi]

3060. ceramide transport
   ceramide-4 (C24) [Golgi] => ceramide-4 (C24) [endoplasmic reticulum]

3061. ceramide-4 (C24) [Golgi] SLIME rxn
   ceramide-4 (C24) [Golgi] => 0.70014 ceramide backbone [Golgi] + 0.284483 C18:0 chain [cytoplasm] + 0.368644 C24:0 chain [cytoplasm]
   Note: NOTES: pseudo-reaction part of the SLIMEr formalism (PR #112); units in mg/gDWh

3062. IPC synthase (PI (1-16:0, 2-16:1) ceramide-4 (C24)) (No1)
   ceramide-4 (C24) [Golgi] + 1-phosphatidyl-1D-myo-inositol (1-16:0, 2-16:1) [Golgi membrane] + 2.8144e-07 prot_P36107 [cytoplasm] + 2.8144e-07 prot_Q06346 [cytoplasm] => inositol-P-ceramide D (C24) [Golgi] + diglyceride (1-16:0, 2-16:1) [Golgi membrane]
   Genes: KEI1 and AUR1

3063. IPC synthase (PI (1-16:1, 2-16:1) ceramide-4 (C24)) (No1)
   ceramide-4 (C24) [Golgi] + 1-phosphatidyl-1D-myo-inositol (1-16:1, 2-16:1) [Golgi membrane] + 2.8144e-07 prot_P36107 [cytoplasm] + 2.8144e-07 prot_Q06346 [cytoplasm] => inositol-P-ceramide D (C24) [Golgi] + diglyceride (1-16:1, 2-16:1) [Golgi membrane]
   Genes: KEI1 and AUR1

3064. IPC synthase (PI (1-18:1, 2-16:1) ceramide-4 (C24)) (No1)
   ceramide-4 (C24) [Golgi] + 1-phosphatidyl-1D-myo-inositol (1-18:1, 2-16:1) [Golgi membrane] + 2.8144e-07 prot_P36107 [cytoplasm] + 2.8144e-07 prot_Q06346 [cytoplasm] => inositol-P-ceramide D (C24) [Golgi] + diglyceride (1-18:1, 2-16:1) [Golgi membrane]
   Genes: KEI1 and AUR1

3065. IPC synthase (PI (1-16:0, 2-18:1) ceramide-4 (C24)) (No1)
   ceramide-4 (C24) [Golgi] + 1-phosphatidyl-1D-myo-inositol (1-16:0, 2-18:1) [Golgi membrane] + 2.8144e-07 prot_P36107 [cytoplasm] + 2.8144e-07 prot_Q06346 [cytoplasm] => inositol-P-ceramide D (C24) [Golgi] + diglyceride (1-16:0, 2-18:1) [Golgi membrane]
   Genes: KEI1 and AUR1

3066. IPC synthase (PI (1-16:1, 2-18:1) ceramide-4 (C24)) (No1)
   ceramide-4 (C24) [Golgi] + 1-phosphatidyl-1D-myo-inositol (1-16:1, 2-18:1) [Golgi membrane] + 2.8144e-07 prot_P36107 [cytoplasm] + 2.8144e-07 prot_Q06346 [cytoplasm] => inositol-P-ceramide D (C24) [Golgi] + diglyceride (1-16:1, 2-18:1) [Golgi membrane]
   Genes: KEI1 and AUR1

3067. IPC synthase (PI (1-18:1, 2-18:1) ceramide-4 (C24)) (No1)
   ceramide-4 (C24) [Golgi] + 1-phosphatidyl-1D-myo-inositol (1-18:1, 2-18:1) [Golgi membrane] + 2.8144e-07 prot_P36107 [cytoplasm] + 2.8144e-07 prot_Q06346 [cytoplasm] => inositol-P-ceramide D (C24) [Golgi] + diglyceride (1-18:1, 2-18:1) [Golgi membrane]
   Genes: KEI1 and AUR1

3068. IPC synthase (PI (1-18:1, 2-16:1) ceramide-3 (C24)) (No1)
   ceramide-3 (C24) [Golgi] + 1-phosphatidyl-1D-myo-inositol (1-18:1, 2-16:1) [Golgi membrane] + 2.8144e-07 prot_P36107 [cytoplasm] + 2.8144e-07 prot_Q06346 [cytoplasm] => inositol-P-ceramide C (C24) [Golgi] + diglyceride (1-18:1, 2-16:1) [Golgi membrane]
   Genes: KEI1 and AUR1

3069. IPC synthase (PI (1-16:0, 2-18:1) ceramide-3 (C24)) (No1)
   ceramide-3 (C24) [Golgi] + 1-phosphatidyl-1D-myo-inositol (1-16:0, 2-18:1) [Golgi membrane] + 2.8144e-07 prot_P36107 [cytoplasm] + 2.8144e-07 prot_Q06346 [cytoplasm] => inositol-P-ceramide C (C24) [Golgi] + diglyceride (1-16:0, 2-18:1) [Golgi membrane]
   Genes: KEI1 and AUR1

3070. IPC synthase (PI (1-16:1, 2-18:1) ceramide-3 (C24)) (No1)
   ceramide-3 (C24) [Golgi] + 1-phosphatidyl-1D-myo-inositol (1-16:1, 2-18:1) [Golgi membrane] + 2.8144e-07 prot_P36107 [cytoplasm] + 2.8144e-07 prot_Q06346 [cytoplasm] => inositol-P-ceramide C (C24) [Golgi] + diglyceride (1-16:1, 2-18:1) [Golgi membrane]
   Genes: KEI1 and AUR1

3071. IPC synthase (PI (1-18:1, 2-18:1) ceramide-3 (C24)) (No1)
   ceramide-3 (C24) [Golgi] + 1-phosphatidyl-1D-myo-inositol (1-18:1, 2-18:1) [Golgi membrane] + 2.8144e-07 prot_P36107 [cytoplasm] + 2.8144e-07 prot_Q06346 [cytoplasm] => inositol-P-ceramide C (C24) [Golgi] + diglyceride (1-18:1, 2-18:1) [Golgi membrane]
   Genes: KEI1 and AUR1

3072. ceramide-3 synthase (26C) (No1)
   ceramide-2 (C26) [endoplasmic reticulum] + H+ [endoplasmic reticulum] + NADPH [endoplasmic reticulum] + oxygen [endoplasmic reticulum] + 3.0864e-07 prot_Q03529 [cytoplasm] => ceramide-3 (C26) [endoplasmic reticulum] + H2O [endoplasmic reticulum] + NADP(+) [endoplasmic reticulum]
   Genes: SCS7

3073. ceramide-3 (Phytosphingosine:n-C26:0OH) transport
   ceramide-3 (C26) [endoplasmic reticulum] => ceramide-3 (C26) [Golgi]

3074. ceramide-3 (C26) [Golgi] SLIME rxn
   ceramide-3 (C26) [Golgi] => 0.712194 ceramide backbone [Golgi] + 0.284483 C18:0 chain [cytoplasm] + 0.396698 C26:0 chain [cytoplasm]
   Note: NOTES: pseudo-reaction part of the SLIMEr formalism (PR #112); units in mg/gDWh

3075. ceramide-3 (Phytosphingosine:n-C26:0OH) transport (reversible)
   ceramide-3 (C26) [Golgi] => ceramide-3 (C26) [endoplasmic reticulum]

3076. ceramide-4 synthase (26C) (No1)
   ceramide-3 (C26) [endoplasmic reticulum] + H+ [endoplasmic reticulum] + NADPH [endoplasmic reticulum] + oxygen [endoplasmic reticulum] + 3.0864e-07 prot_Q03529 [cytoplasm] => ceramide-4 (C26) [endoplasmic reticulum] + H2O [endoplasmic reticulum] + NADP(+) [endoplasmic reticulum]
   Genes: SCS7

3077. ceramide transport (reversible)
   ceramide-4 (C26) [endoplasmic reticulum] => ceramide-4 (C26) [Golgi]

3078. ceramide transport
   ceramide-4 (C26) [Golgi] => ceramide-4 (C26) [endoplasmic reticulum]

3079. ceramide-4 (C26) [Golgi] SLIME rxn
   ceramide-4 (C26) [Golgi] => 0.728194 ceramide backbone [Golgi] + 0.284483 C18:0 chain [cytoplasm] + 0.396698 C26:0 chain [cytoplasm]
   Note: NOTES: pseudo-reaction part of the SLIMEr formalism (PR #112); units in mg/gDWh

3080. IPC synthase (PI (1-16:0, 2-16:1) ceramide-4 (C26)) (No1)
   ceramide-4 (C26) [Golgi] + 1-phosphatidyl-1D-myo-inositol (1-16:0, 2-16:1) [Golgi membrane] + 2.8144e-07 prot_P36107 [cytoplasm] + 2.8144e-07 prot_Q06346 [cytoplasm] => inositol-P-ceramide D (C26) [Golgi] + diglyceride (1-16:0, 2-16:1) [Golgi membrane]
   Genes: KEI1 and AUR1

3081. IPC synthase (PI (1-16:1, 2-16:1) ceramide-4 (C26)) (No1)
   ceramide-4 (C26) [Golgi] + 1-phosphatidyl-1D-myo-inositol (1-16:1, 2-16:1) [Golgi membrane] + 2.8144e-07 prot_P36107 [cytoplasm] + 2.8144e-07 prot_Q06346 [cytoplasm] => inositol-P-ceramide D (C26) [Golgi] + diglyceride (1-16:1, 2-16:1) [Golgi membrane]
   Genes: KEI1 and AUR1

3082. IPC synthase (PI (1-18:1, 2-16:1) ceramide-4 (C26)) (No1)
   ceramide-4 (C26) [Golgi] + 1-phosphatidyl-1D-myo-inositol (1-18:1, 2-16:1) [Golgi membrane] + 2.8144e-07 prot_P36107 [cytoplasm] + 2.8144e-07 prot_Q06346 [cytoplasm] => inositol-P-ceramide D (C26) [Golgi] + diglyceride (1-18:1, 2-16:1) [Golgi membrane]
   Genes: KEI1 and AUR1

3083. IPC synthase (PI (1-16:0, 2-18:1) ceramide-4 (C26)) (No1)
   ceramide-4 (C26) [Golgi] + 1-phosphatidyl-1D-myo-inositol (1-16:0, 2-18:1) [Golgi membrane] + 2.8144e-07 prot_P36107 [cytoplasm] + 2.8144e-07 prot_Q06346 [cytoplasm] => inositol-P-ceramide D (C26) [Golgi] + diglyceride (1-16:0, 2-18:1) [Golgi membrane]
   Genes: KEI1 and AUR1

3084. IPC synthase (PI (1-16:1, 2-18:1) ceramide-4 (C26)) (No1)
   ceramide-4 (C26) [Golgi] + 1-phosphatidyl-1D-myo-inositol (1-16:1, 2-18:1) [Golgi membrane] + 2.8144e-07 prot_P36107 [cytoplasm] + 2.8144e-07 prot_Q06346 [cytoplasm] => inositol-P-ceramide D (C26) [Golgi] + diglyceride (1-16:1, 2-18:1) [Golgi membrane]
   Genes: KEI1 and AUR1

3085. IPC synthase (PI (1-18:1, 2-18:1) ceramide-4 (C26)) (No1)
   ceramide-4 (C26) [Golgi] + 1-phosphatidyl-1D-myo-inositol (1-18:1, 2-18:1) [Golgi membrane] + 2.8144e-07 prot_P36107 [cytoplasm] + 2.8144e-07 prot_Q06346 [cytoplasm] => inositol-P-ceramide D (C26) [Golgi] + diglyceride (1-18:1, 2-18:1) [Golgi membrane]
   Genes: KEI1 and AUR1

3086. IPC synthase (PI (1-16:0, 2-16:1) ceramide-3 (C26)) (No1)
   ceramide-3 (C26) [Golgi] + 1-phosphatidyl-1D-myo-inositol (1-16:0, 2-16:1) [Golgi membrane] + 2.8144e-07 prot_P36107 [cytoplasm] + 2.8144e-07 prot_Q06346 [cytoplasm] => inositol-P-ceramide C (C26) [Golgi] + diglyceride (1-16:0, 2-16:1) [Golgi membrane]
   Genes: KEI1 and AUR1

3087. IPC synthase (PI (1-16:1, 2-16:1) ceramide-3 (C26)) (No1)
   ceramide-3 (C26) [Golgi] + 1-phosphatidyl-1D-myo-inositol (1-16:1, 2-16:1) [Golgi membrane] + 2.8144e-07 prot_P36107 [cytoplasm] + 2.8144e-07 prot_Q06346 [cytoplasm] => inositol-P-ceramide C (C26) [Golgi] + diglyceride (1-16:1, 2-16:1) [Golgi membrane]
   Genes: KEI1 and AUR1

3088. IPC synthase (PI (1-18:1, 2-16:1) ceramide-3 (C26)) (No1)
   ceramide-3 (C26) [Golgi] + 1-phosphatidyl-1D-myo-inositol (1-18:1, 2-16:1) [Golgi membrane] + 2.8144e-07 prot_P36107 [cytoplasm] + 2.8144e-07 prot_Q06346 [cytoplasm] => inositol-P-ceramide C (C26) [Golgi] + diglyceride (1-18:1, 2-16:1) [Golgi membrane]
   Genes: KEI1 and AUR1

3089. IPC synthase (PI (1-16:0, 2-18:1) ceramide-3 (C26)) (No1)
   ceramide-3 (C26) [Golgi] + 1-phosphatidyl-1D-myo-inositol (1-16:0, 2-18:1) [Golgi membrane] + 2.8144e-07 prot_P36107 [cytoplasm] + 2.8144e-07 prot_Q06346 [cytoplasm] => inositol-P-ceramide C (C26) [Golgi] + diglyceride (1-16:0, 2-18:1) [Golgi membrane]
   Genes: KEI1 and AUR1

3090. IPC synthase (PI (1-16:1, 2-18:1) ceramide-3 (C26)) (No1)
   ceramide-3 (C26) [Golgi] + 1-phosphatidyl-1D-myo-inositol (1-16:1, 2-18:1) [Golgi membrane] + 2.8144e-07 prot_P36107 [cytoplasm] + 2.8144e-07 prot_Q06346 [cytoplasm] => inositol-P-ceramide C (C26) [Golgi] + diglyceride (1-16:1, 2-18:1) [Golgi membrane]
   Genes: KEI1 and AUR1

3091. IPC synthase (PI (1-18:1, 2-18:1) ceramide-3 (C26)) (No1)
   ceramide-3 (C26) [Golgi] + 1-phosphatidyl-1D-myo-inositol (1-18:1, 2-18:1) [Golgi membrane] + 2.8144e-07 prot_P36107 [cytoplasm] + 2.8144e-07 prot_Q06346 [cytoplasm] => inositol-P-ceramide C (C26) [Golgi] + diglyceride (1-18:1, 2-18:1) [Golgi membrane]
   Genes: KEI1 and AUR1

3092. draw_prot_Q03557
   50.9181 prot_pool => prot_Q03557  (cytoplasm)
   Genes: HER2

3093. draw_prot_Q03579
   17.2065 prot_pool => prot_Q03579  (cytoplasm)
   Genes: LIP1

3094. draw_prot_Q03649
   51.437 prot_pool => prot_Q03649  (cytoplasm)
   Genes: MGL2

3095. Putative esterase YMR210W (EC 3.1.1.-) (No1)
   H2O + 1-oleoyl-sn-glycerol + 0.00015579 prot_Q03649 => glycerol + H+ + oleate  (cytoplasm)
   Genes: MGL2

3096. oleate [cytoplasm] SLIME rxn
   oleate => 0.281459 fatty acid backbone + 0.282467 C18:1 chain  (cytoplasm)
   Note: NOTES: pseudo-reaction part of the SLIMEr formalism (PR #112); units in mg/gDWh

3097. octadecenoate (n-C18:1) transport, cytoplasm-peroxisome
   oleate [cytoplasm] => oleate [peroxisome]
   Genes: PXA2 and PXA1

3098. octadecenoate (n-C18:1) transport, cytoplasm-peroxisome (reversible)
   oleate [peroxisome] => oleate [cytoplasm]
   Genes: PXA2 and PXA1

3099. oleate transport, cytoplasm-ER membrane
   oleate [cytoplasm] => oleate [endoplasmic reticulum membrane]

3100. oleate transport, cytoplasm-ER membrane (reversible)
   oleate [endoplasmic reticulum membrane] => oleate [cytoplasm]

3101. octadecenoate (n-C18:1) transport, cytoplasm-lipid particle
   oleate [cytoplasm] => oleate [lipid particle]

3102. octadecenoate (n-C18:1) transport, cytoplasm-lipid particle (reversible)
   oleate [lipid particle] => oleate [cytoplasm]

3103. oleate transport
   oleate [cytoplasm] => oleate [mitochondrion]
   Note: NOTES: added after Gapfilling (PR #185); MNXR99110

3104. oleate transport (reversible)
   oleate [mitochondrion] => oleate [cytoplasm]
   Note: NOTES: added after Gapfilling (PR #185); MNXR99110

3105. octadecenoate (n-C18:1) transport (reversible)
   oleate [cytoplasm] => oleate [extracellular]

3106. octadecenoate (n-C18:1) transport
   oleate [extracellular] => oleate [cytoplasm]

3107. oleate transport, cell envelope-cytoplasm (reversible)
   oleate [cytoplasm] => oleate [cell envelope]

3108. oleate transport, cell envelope-cytoplasm
   oleate [cell envelope] => oleate [cytoplasm]

3109. draw_prot_Q03674
   75.4547 prot_pool => prot_Q03674  (cytoplasm)
   Genes: PLB2

3110. draw_prot_Q03677
   20.8791 prot_pool => prot_Q03677  (cytoplasm)
   Genes: ADI1

3111. draw_prot_Q03764
   61.6563 prot_pool => prot_Q03764  (cytoplasm)
   Genes: EKI1

3112. draw_prot_Q03778
   24.5368 prot_pool => prot_Q03778  (cytoplasm)
   Genes: FMN1

3113. draw_prot_Q03786
   22.1744 prot_pool => prot_Q03786  (cytoplasm)
   Genes: YDR248C

3114. ATP:D-Gluconate 6-phosphotransferase (No1)
   ATP + D-gluconate + 2.924e-05 prot_Q03786 => 6-phospho-D-gluconate + ADP + H+  (cytoplasm)
   Genes: YDR248C

3115. ATP:D-Gluconate 6-phosphotransferase, EC 2.7.1.12
   6-phospho-D-gluconate + ADP + H+ => ATP + D-gluconate  (cytoplasm)
   Note: NOTES: metabolites observed in metabolomics data (PR #156)

3116. D-gluconate transport via proton symport, reversible
   H+ [cytoplasm] + D-gluconate [cytoplasm] => H+ [extracellular] + D-gluconate [extracellular]
   Note: NOTES: added after Gapfilling;

3117. D-gluconate transport via proton symport, reversible (reversible)
   H+ [extracellular] + D-gluconate [extracellular] => H+ [cytoplasm] + D-gluconate [cytoplasm]
   Note: NOTES: added after Gapfilling;

3118. 6-phosphogluconate phosphatase, EC 3.1.3.-, 3.1.3.2, 3.1.3.29
   6-phospho-D-gluconate => phosphate + D-gluconate  (cytoplasm)
   Note: NOTES: metabolites observed in metabolomics data (PR #156)

3119. 6-Phospho-D-gluconate transport in/out via proton symport (reversible)
   6-phospho-D-gluconate [cytoplasm] + H+ [cytoplasm] => H+ [extracellular] + 6-phospho-D-gluconate [extracellular]
   Note: NOTES: added after the Biolog update (PR #149); seed:rxn05482;6-phospho-D-gluconate_P Source

3120. 6-Phospho-D-gluconate transport in/out via proton symport
   H+ [extracellular] + 6-phospho-D-gluconate [extracellular] => 6-phospho-D-gluconate [cytoplasm] + H+ [cytoplasm]
   Note: NOTES: added after the Biolog update (PR #149); seed:rxn05482;6-phospho-D-gluconate_P Source

3121. draw_prot_Q03835
   28.261 prot_pool => prot_Q03835  (cytoplasm)
   Genes: GRX3

3122. draw_prot_Q03941
   27.3395 prot_pool => prot_Q03941  (cytoplasm)
   Genes: CAB5

3123. draw_prot_Q04066
   29.991 prot_pool => prot_Q04066  (cytoplasm)
   Genes: BNA7

3124. draw_prot_Q04082
   16.0895 prot_pool => prot_Q04082  (cytoplasm)
   Genes: GPI19

3125. draw_prot_Q04089
   66.2006 prot_pool => prot_Q04089  (cytoplasm)
   Genes: DOT1

3126. draw_prot_Q04119
   78.3433 prot_pool => prot_Q04119  (cytoplasm)
   Genes: PPN1

3127. Triphosphate phosphohydrolase (No2)
   8.0283e-05 prot_Q04119 + pmet_r_4403 => diphosphate + phosphate  (cytoplasm)
   Genes: PPN1

3128. draw_prot_Q04120
   21.6146 prot_pool => prot_Q04120  (cytoplasm)
   Genes: TSA2

3129. draw_prot_Q04174
   59.8819 prot_pool => prot_Q04174  (cytoplasm)
   Genes: SMP3

3130. draw_prot_Q04178
   25.1904 prot_pool => prot_Q04178  (cytoplasm)
   Genes: HPT1

3131. draw_prot_Q04179
   37.96 prot_pool => prot_Q04179  (cytoplasm)
   Genes: URH1

3132. draw_prot_Q04212
   38.22 prot_pool => prot_Q04212  (cytoplasm)
   Genes: ARA2

3133. D-arabinose 1-dehydrogenase (NAD) (No1)
   D-arabinose + NAD + 2.23e-06 prot_Q04212 => D-arabinono-1,4-lactone + H+ + NADH  (cytoplasm)
   Genes: ARA2

3134. draw_prot_Q04299
   32.067 prot_pool => prot_Q04299  (cytoplasm)
   Genes: PDL32

3135. draw_prot_Q04396
   31.586 prot_pool => prot_Q04396  (cytoplasm)
   Genes: LPP1

3136. PA phosphatase (1-16:0, 2-16:1), Golgi membrane (No1)
   phosphatidate (1-16:0, 2-16:1) [Golgi membrane] + H2O [Golgi membrane] + 2.8735e-06 prot_Q04396 [cytoplasm] => phosphate [Golgi membrane] + diglyceride (1-16:0, 2-16:1) [Golgi membrane]
   Genes: LPP1

3137. PA phosphatase (1-16:0, 2-18:1), Golgi membrane (No1)
   H2O [Golgi membrane] + phosphatidate (1-16:0, 2-18:1) [Golgi membrane] + 2.8735e-06 prot_Q04396 [cytoplasm] => phosphate [Golgi membrane] + diglyceride (1-16:0, 2-18:1) [Golgi membrane]
   Genes: LPP1

3138. PA phosphatase (1-16:1, 2-16:1), Golgi membrane (No1)
   H2O [Golgi membrane] + phosphatidate (1-16:1, 2-16:1) [Golgi membrane] + 2.8735e-06 prot_Q04396 [cytoplasm] => phosphate [Golgi membrane] + diglyceride (1-16:1, 2-16:1) [Golgi membrane]
   Genes: LPP1

3139. PA phosphatase (1-16:1, 2-18:1), Golgi membrane (No1)
   H2O [Golgi membrane] + phosphatidate (1-16:1, 2-18:1) [Golgi membrane] + 2.8735e-06 prot_Q04396 [cytoplasm] => phosphate [Golgi membrane] + diglyceride (1-16:1, 2-18:1) [Golgi membrane]
   Genes: LPP1

3140. PA phosphatase (1-18:0, 2-16:1), Golgi membrane (No1)
   H2O [Golgi membrane] + phosphatidate (1-18:0, 2-16:1) [Golgi membrane] + 2.8735e-06 prot_Q04396 [cytoplasm] => phosphate [Golgi membrane] + diglyceride (1-18:0, 2-16:1) [Golgi membrane]
   Genes: LPP1

3141. PA phosphatase (1-18:0, 2-18:1), Golgi membrane (No1)
   H2O [Golgi membrane] + phosphatidate (1-18:0, 2-18:1) [Golgi membrane] + 2.8735e-06 prot_Q04396 [cytoplasm] => phosphate [Golgi membrane] + diglyceride (1-18:0, 2-18:1) [Golgi membrane]
   Genes: LPP1

3142. PA phosphatase (1-18:1, 2-16:1), Golgi membrane (No1)
   H2O [Golgi membrane] + phosphatidate (1-18:1, 2-16:1) [Golgi membrane] + 2.8735e-06 prot_Q04396 [cytoplasm] => phosphate [Golgi membrane] + diglyceride (1-18:1, 2-16:1) [Golgi membrane]
   Genes: LPP1

3143. PA phosphatase (1-18:1, 2-18:1), Golgi membrane (No1)
   H2O [Golgi membrane] + phosphatidate (1-18:1, 2-18:1) [Golgi membrane] + 2.8735e-06 prot_Q04396 [cytoplasm] => phosphate [Golgi membrane] + diglyceride (1-18:1, 2-18:1) [Golgi membrane]
   Genes: LPP1

3144. DGPP phosphatase (1-16:0, 2-16:1), Golgi membrane (No1)
   H2O [Golgi membrane] + 1,2-diacylglycerol 3-diphosphate (1-16:0, 2-16:1) [Golgi membrane] + 2.8735e-06 prot_Q04396 [cytoplasm] => phosphatidate (1-16:0, 2-16:1) [Golgi membrane] + phosphate [Golgi membrane] + H+ [Golgi membrane]
   Genes: LPP1

3145. PA kinase (1-16:0, 2-16:1), Golgi membrane
   phosphatidate (1-16:0, 2-16:1) + ATP => ADP + 1,2-diacylglycerol 3-diphosphate (1-16:0, 2-16:1)  (Golgi membrane)

3146. PA kinase (1-16:0, 2-16:1), Golgi membrane (reversible)
   ADP + 1,2-diacylglycerol 3-diphosphate (1-16:0, 2-16:1) => phosphatidate (1-16:0, 2-16:1) + ATP  (Golgi membrane)

3147. phosphatidate (1-16:0, 2-16:1) transport, ER membrane-Golgi membrane (reversible)
   phosphatidate (1-16:0, 2-16:1) [Golgi membrane] => phosphatidate (1-16:0, 2-16:1) [endoplasmic reticulum membrane]

3148. phosphatidate (1-16:0, 2-16:1) transport, ER membrane-mitochondrial membrane
   phosphatidate (1-16:0, 2-16:1) [endoplasmic reticulum membrane] => phosphatidate (1-16:0, 2-16:1) [mitochondrial membrane]

3149. phosphatidate (1-16:0, 2-16:1) transport, ER membrane-mitochondrial membrane (reversible)
   phosphatidate (1-16:0, 2-16:1) [mitochondrial membrane] => phosphatidate (1-16:0, 2-16:1) [endoplasmic reticulum membrane]

3150. phosphatidate (1-16:0, 2-16:1) transport, ER membrane-Golgi membrane
   phosphatidate (1-16:0, 2-16:1) [endoplasmic reticulum membrane] => phosphatidate (1-16:0, 2-16:1) [Golgi membrane]

3151. phosphatidate (1-16:0, 2-16:1) transport, ER membrane-vacuolar membrane
   phosphatidate (1-16:0, 2-16:1) [endoplasmic reticulum membrane] => phosphatidate (1-16:0, 2-16:1) [vacuolar membrane]

3152. PA kinase (1-16:0, 2-16:1), vacuolar membrane
   phosphatidate (1-16:0, 2-16:1) + ATP => ADP + 1,2-diacylglycerol 3-diphosphate (1-16:0, 2-16:1)  (vacuolar membrane)

3153. PA kinase (1-16:0, 2-16:1), vacuolar membrane (reversible)
   ADP + 1,2-diacylglycerol 3-diphosphate (1-16:0, 2-16:1) => phosphatidate (1-16:0, 2-16:1) + ATP  (vacuolar membrane)

3154. phosphatidate (1-16:0, 2-16:1) transport, ER membrane-vacuolar membrane (reversible)
   phosphatidate (1-16:0, 2-16:1) [vacuolar membrane] => phosphatidate (1-16:0, 2-16:1) [endoplasmic reticulum membrane]

3155. phosphatidate (1-16:0, 2-16:1) [endoplasmic reticulum membrane] SLIME rxn
   phosphatidate (1-16:0, 2-16:1) [endoplasmic reticulum membrane] => 0.64487 phosphatidate backbone [endoplasmic reticulum membrane] + 0.256429 C16:0 chain [cytoplasm] + 0.254413 C16:1 chain [cytoplasm]
   Note: NOTES: pseudo-reaction part of the SLIMEr formalism (PR #112); units in mg/gDWh

3156. phosphatidate transport
   phosphatidate backbone [endoplasmic reticulum membrane] => phosphatidate backbone [cytoplasm]
   Note: NOTES: pseudo-reaction part of the SLIMEr formalism (PR #112); units in mg/gDWh

3157. phosphatidate (1-16:0, 2-16:1) transport, cell envelope-ER membrane (reversible)
   phosphatidate (1-16:0, 2-16:1) [endoplasmic reticulum membrane] => phosphatidate (1-16:0, 2-16:1) [cell envelope]

3158. phosphatidate (1-16:0, 2-16:1) transport, cell envelope-ER membrane
   phosphatidate (1-16:0, 2-16:1) [cell envelope] => phosphatidate (1-16:0, 2-16:1) [endoplasmic reticulum membrane]

3159. DGPP phosphatase (1-16:1, 2-16:1), Golgi membrane (No1)
   H2O [Golgi membrane] + 1,2-diacylglycerol 3-diphosphate (1-16:1, 2-16:1) [Golgi membrane] + 2.8735e-06 prot_Q04396 [cytoplasm] => phosphate [Golgi membrane] + phosphatidate (1-16:1, 2-16:1) [Golgi membrane] + H+ [Golgi membrane]
   Genes: LPP1

3160. PA kinase (1-16:1, 2-16:1), Golgi membrane
   phosphatidate (1-16:1, 2-16:1) + ATP => ADP + 1,2-diacylglycerol 3-diphosphate (1-16:1, 2-16:1)  (Golgi membrane)

3161. PA kinase (1-16:1, 2-16:1), Golgi membrane (reversible)
   ADP + 1,2-diacylglycerol 3-diphosphate (1-16:1, 2-16:1) => phosphatidate (1-16:1, 2-16:1) + ATP  (Golgi membrane)

3162. phosphatidate (1-16:1, 2-16:1) transport, ER membrane-Golgi membrane (reversible)
   phosphatidate (1-16:1, 2-16:1) [Golgi membrane] => phosphatidate (1-16:1, 2-16:1) [endoplasmic reticulum membrane]

3163. phosphatidate (1-16:1, 2-16:1) transport, ER membrane-mitochondrial membrane
   phosphatidate (1-16:1, 2-16:1) [endoplasmic reticulum membrane] => phosphatidate (1-16:1, 2-16:1) [mitochondrial membrane]

3164. phosphatidate (1-16:1, 2-16:1) transport, ER membrane-mitochondrial membrane (reversible)
   phosphatidate (1-16:1, 2-16:1) [mitochondrial membrane] => phosphatidate (1-16:1, 2-16:1) [endoplasmic reticulum membrane]

3165. phosphatidate (1-16:1, 2-16:1) transport, ER membrane-Golgi membrane
   phosphatidate (1-16:1, 2-16:1) [endoplasmic reticulum membrane] => phosphatidate (1-16:1, 2-16:1) [Golgi membrane]

3166. phosphatidate (1-16:1, 2-16:1) transport, ER membrane-vacuolar membrane
   phosphatidate (1-16:1, 2-16:1) [endoplasmic reticulum membrane] => phosphatidate (1-16:1, 2-16:1) [vacuolar membrane]

3167. PA kinase (1-16:1, 2-16:1), vacuolar membrane
   phosphatidate (1-16:1, 2-16:1) + ATP => ADP + 1,2-diacylglycerol 3-diphosphate (1-16:1, 2-16:1)  (vacuolar membrane)

3168. PA kinase (1-16:1, 2-16:1), vacuolar membrane (reversible)
   ADP + 1,2-diacylglycerol 3-diphosphate (1-16:1, 2-16:1) => phosphatidate (1-16:1, 2-16:1) + ATP  (vacuolar membrane)

3169. phosphatidate (1-16:1, 2-16:1) transport, ER membrane-vacuolar membrane (reversible)
   phosphatidate (1-16:1, 2-16:1) [vacuolar membrane] => phosphatidate (1-16:1, 2-16:1) [endoplasmic reticulum membrane]

3170. phosphatidate (1-16:1, 2-16:1) [endoplasmic reticulum membrane] SLIME rxn
   phosphatidate (1-16:1, 2-16:1) [endoplasmic reticulum membrane] => 0.64487 phosphatidate backbone [endoplasmic reticulum membrane] + 0.508826 C16:1 chain [cytoplasm]
   Note: NOTES: pseudo-reaction part of the SLIMEr formalism (PR #112); units in mg/gDWh

3171. phosphatidate (1-16:1, 2-16:1) transport, cell envelope-ER membrane (reversible)
   phosphatidate (1-16:1, 2-16:1) [endoplasmic reticulum membrane] => phosphatidate (1-16:1, 2-16:1) [cell envelope]

3172. phosphatidate (1-16:1, 2-16:1) transport, cell envelope-ER membrane
   phosphatidate (1-16:1, 2-16:1) [cell envelope] => phosphatidate (1-16:1, 2-16:1) [endoplasmic reticulum membrane]

3173. DGPP phosphatase (1-18:0, 2-16:1), Golgi membrane (No1)
   H2O [Golgi membrane] + 1,2-diacylglycerol 3-diphosphate (1-18:0, 2-16:1) [Golgi membrane] + 2.8735e-06 prot_Q04396 [cytoplasm] => phosphate [Golgi membrane] + phosphatidate (1-18:0, 2-16:1) [Golgi membrane] + H+ [Golgi membrane]
   Genes: LPP1

3174. PA kinase (1-18:0, 2-16:1), Golgi membrane
   phosphatidate (1-18:0, 2-16:1) + ATP => ADP + 1,2-diacylglycerol 3-diphosphate (1-18:0, 2-16:1)  (Golgi membrane)

3175. PA kinase (1-18:0, 2-16:1), Golgi membrane (reversible)
   ADP + 1,2-diacylglycerol 3-diphosphate (1-18:0, 2-16:1) => phosphatidate (1-18:0, 2-16:1) + ATP  (Golgi membrane)

3176. phosphatidate (1-18:0, 2-16:1) transport, ER membrane-Golgi membrane (reversible)
   phosphatidate (1-18:0, 2-16:1) [Golgi membrane] => phosphatidate (1-18:0, 2-16:1) [endoplasmic reticulum membrane]

3177. phosphatidate (1-18:0, 2-16:1) transport, ER membrane-mitochondrial membrane
   phosphatidate (1-18:0, 2-16:1) [endoplasmic reticulum membrane] => phosphatidate (1-18:0, 2-16:1) [mitochondrial membrane]

3178. phosphatidate (1-18:0, 2-16:1) transport, ER membrane-mitochondrial membrane (reversible)
   phosphatidate (1-18:0, 2-16:1) [mitochondrial membrane] => phosphatidate (1-18:0, 2-16:1) [endoplasmic reticulum membrane]

3179. phosphatidate (1-18:0, 2-16:1) transport, ER membrane-Golgi membrane
   phosphatidate (1-18:0, 2-16:1) [endoplasmic reticulum membrane] => phosphatidate (1-18:0, 2-16:1) [Golgi membrane]

3180. phosphatidate (1-18:0, 2-16:1) transport, ER membrane-vacuolar membrane
   phosphatidate (1-18:0, 2-16:1) [endoplasmic reticulum membrane] => phosphatidate (1-18:0, 2-16:1) [vacuolar membrane]

3181. PA kinase (1-18:0, 2-16:1), vacuolar membrane
   phosphatidate (1-18:0, 2-16:1) + ATP => ADP + 1,2-diacylglycerol 3-diphosphate (1-18:0, 2-16:1)  (vacuolar membrane)

3182. PA kinase (1-18:0, 2-16:1), vacuolar membrane (reversible)
   ADP + 1,2-diacylglycerol 3-diphosphate (1-18:0, 2-16:1) => phosphatidate (1-18:0, 2-16:1) + ATP  (vacuolar membrane)

3183. phosphatidate (1-18:0, 2-16:1) transport, ER membrane-vacuolar membrane (reversible)
   phosphatidate (1-18:0, 2-16:1) [vacuolar membrane] => phosphatidate (1-18:0, 2-16:1) [endoplasmic reticulum membrane]

3184. phosphatidate (1-18:0, 2-16:1) [endoplasmic reticulum membrane] SLIME rxn
   phosphatidate (1-18:0, 2-16:1) [endoplasmic reticulum membrane] => 0.67494 phosphatidate backbone [endoplasmic reticulum membrane] + 0.254413 C16:1 chain [cytoplasm] + 0.284483 C18:0 chain [cytoplasm]
   Note: NOTES: pseudo-reaction part of the SLIMEr formalism (PR #112); units in mg/gDWh

3185. phosphatidate (1-18:0, 2-16:1) transport, cell envelope-ER membrane (reversible)
   phosphatidate (1-18:0, 2-16:1) [endoplasmic reticulum membrane] => phosphatidate (1-18:0, 2-16:1) [cell envelope]

3186. phosphatidate (1-18:0, 2-16:1) transport, cell envelope-ER membrane
   phosphatidate (1-18:0, 2-16:1) [cell envelope] => phosphatidate (1-18:0, 2-16:1) [endoplasmic reticulum membrane]

3187. DGPP phosphatase (1-18:1, 2-16:1), Golgi membrane (No1)
   H2O [Golgi membrane] + 1,2-diacylglycerol 3-diphosphate (1-18:1, 2-16:1) [Golgi membrane] + 2.8735e-06 prot_Q04396 [cytoplasm] => phosphate [Golgi membrane] + phosphatidate (1-18:1, 2-16:1) [Golgi membrane] + H+ [Golgi membrane]
   Genes: LPP1

3188. PA kinase (1-18:1, 2-16:1), Golgi membrane
   phosphatidate (1-18:1, 2-16:1) + ATP => ADP + 1,2-diacylglycerol 3-diphosphate (1-18:1, 2-16:1)  (Golgi membrane)

3189. PA kinase (1-18:1, 2-16:1), Golgi membrane (reversible)
   ADP + 1,2-diacylglycerol 3-diphosphate (1-18:1, 2-16:1) => phosphatidate (1-18:1, 2-16:1) + ATP  (Golgi membrane)

3190. phosphatidate (1-18:1, 2-16:1) transport, ER membrane-Golgi membrane (reversible)
   phosphatidate (1-18:1, 2-16:1) [Golgi membrane] => phosphatidate (1-18:1, 2-16:1) [endoplasmic reticulum membrane]

3191. phosphatidate (1-18:1, 2-16:1) transport, ER membrane-mitochondrial membrane
   phosphatidate (1-18:1, 2-16:1) [endoplasmic reticulum membrane] => phosphatidate (1-18:1, 2-16:1) [mitochondrial membrane]

3192. phosphatidate (1-18:1, 2-16:1) transport, ER membrane-mitochondrial membrane (reversible)
   phosphatidate (1-18:1, 2-16:1) [mitochondrial membrane] => phosphatidate (1-18:1, 2-16:1) [endoplasmic reticulum membrane]

3193. phosphatidate (1-18:1, 2-16:1) transport, ER membrane-Golgi membrane
   phosphatidate (1-18:1, 2-16:1) [endoplasmic reticulum membrane] => phosphatidate (1-18:1, 2-16:1) [Golgi membrane]

3194. phosphatidate (1-18:1, 2-16:1) transport, ER membrane-vacuolar membrane
   phosphatidate (1-18:1, 2-16:1) [endoplasmic reticulum membrane] => phosphatidate (1-18:1, 2-16:1) [vacuolar membrane]

3195. PA kinase (1-18:1, 2-16:1), vacuolar membrane
   phosphatidate (1-18:1, 2-16:1) + ATP => ADP + 1,2-diacylglycerol 3-diphosphate (1-18:1, 2-16:1)  (vacuolar membrane)

3196. PA kinase (1-18:1, 2-16:1), vacuolar membrane (reversible)
   ADP + 1,2-diacylglycerol 3-diphosphate (1-18:1, 2-16:1) => phosphatidate (1-18:1, 2-16:1) + ATP  (vacuolar membrane)

3197. phosphatidate (1-18:1, 2-16:1) transport, ER membrane-vacuolar membrane (reversible)
   phosphatidate (1-18:1, 2-16:1) [vacuolar membrane] => phosphatidate (1-18:1, 2-16:1) [endoplasmic reticulum membrane]

3198. phosphatidate (1-18:1, 2-16:1) [endoplasmic reticulum membrane] SLIME rxn
   phosphatidate (1-18:1, 2-16:1) [endoplasmic reticulum membrane] => 0.672924 phosphatidate backbone [endoplasmic reticulum membrane] + 0.254413 C16:1 chain [cytoplasm] + 0.282467 C18:1 chain [cytoplasm]
   Note: NOTES: pseudo-reaction part of the SLIMEr formalism (PR #112); units in mg/gDWh

3199. phosphatidate (1-18:1, 2-16:1) transport, cell envelope-ER membrane (reversible)
   phosphatidate (1-18:1, 2-16:1) [endoplasmic reticulum membrane] => phosphatidate (1-18:1, 2-16:1) [cell envelope]

3200. phosphatidate (1-18:1, 2-16:1) transport, cell envelope-ER membrane
   phosphatidate (1-18:1, 2-16:1) [cell envelope] => phosphatidate (1-18:1, 2-16:1) [endoplasmic reticulum membrane]

3201. DGPP phosphatase (1-16:0, 2-18:1), Golgi membrane (No1)
   H2O [Golgi membrane] + 1,2-diacylglycerol 3-diphosphate (1-16:0, 2-18:1) [Golgi membrane] + 2.8735e-06 prot_Q04396 [cytoplasm] => phosphate [Golgi membrane] + phosphatidate (1-16:0, 2-18:1) [Golgi membrane] + H+ [Golgi membrane]
   Genes: LPP1

3202. PA kinase (1-16:0, 2-18:1), Golgi membrane
   phosphatidate (1-16:0, 2-18:1) + ATP => ADP + 1,2-diacylglycerol 3-diphosphate (1-16:0, 2-18:1)  (Golgi membrane)

3203. PA kinase (1-16:0, 2-18:1), Golgi membrane (reversible)
   ADP + 1,2-diacylglycerol 3-diphosphate (1-16:0, 2-18:1) => phosphatidate (1-16:0, 2-18:1) + ATP  (Golgi membrane)

3204. phosphatidate (1-16:0, 2-18:1) transport, ER membrane-Golgi membrane (reversible)
   phosphatidate (1-16:0, 2-18:1) [Golgi membrane] => phosphatidate (1-16:0, 2-18:1) [endoplasmic reticulum membrane]

3205. phosphatidate (1-16:0, 2-18:1) transport, ER membrane-mitochondrial membrane
   phosphatidate (1-16:0, 2-18:1) [endoplasmic reticulum membrane] => phosphatidate (1-16:0, 2-18:1) [mitochondrial membrane]

3206. phosphatidate (1-16:0, 2-18:1) transport, ER membrane-mitochondrial membrane (reversible)
   phosphatidate (1-16:0, 2-18:1) [mitochondrial membrane] => phosphatidate (1-16:0, 2-18:1) [endoplasmic reticulum membrane]

3207. phosphatidate (1-16:0, 2-18:1) transport, ER membrane-Golgi membrane
   phosphatidate (1-16:0, 2-18:1) [endoplasmic reticulum membrane] => phosphatidate (1-16:0, 2-18:1) [Golgi membrane]

3208. phosphatidate (1-16:0, 2-18:1) transport, ER membrane-vacuolar membrane
   phosphatidate (1-16:0, 2-18:1) [endoplasmic reticulum membrane] => phosphatidate (1-16:0, 2-18:1) [vacuolar membrane]

3209. PA kinase (1-16:0, 2-18:1), vacuolar membrane
   phosphatidate (1-16:0, 2-18:1) + ATP => ADP + 1,2-diacylglycerol 3-diphosphate (1-16:0, 2-18:1)  (vacuolar membrane)

3210. PA kinase (1-16:0, 2-18:1), vacuolar membrane (reversible)
   ADP + 1,2-diacylglycerol 3-diphosphate (1-16:0, 2-18:1) => phosphatidate (1-16:0, 2-18:1) + ATP  (vacuolar membrane)

3211. phosphatidate (1-16:0, 2-18:1) transport, ER membrane-vacuolar membrane (reversible)
   phosphatidate (1-16:0, 2-18:1) [vacuolar membrane] => phosphatidate (1-16:0, 2-18:1) [endoplasmic reticulum membrane]

3212. phosphatidate (1-16:0, 2-18:1) [endoplasmic reticulum membrane] SLIME rxn
   phosphatidate (1-16:0, 2-18:1) [endoplasmic reticulum membrane] => 0.67494 phosphatidate backbone [endoplasmic reticulum membrane] + 0.256429 C16:0 chain [cytoplasm] + 0.282467 C18:1 chain [cytoplasm]
   Note: NOTES: pseudo-reaction part of the SLIMEr formalism (PR #112); units in mg/gDWh